PDK2
Organism: Homo sapiens
Modification: phosphorylation
Evidence: text mining, prediction, high-throughput screens or automatic expansion of pathway diagrams; not curated as such by hand; the effect may be indirect
Protein name: [Pyruvate dehydrogenase (acetyl-transferring)] kinase isozyme 2, mitochondrial

Proteins and sites reported downstream:
- AKT1: Thr308 [Sparser; PMID 11369519]
- AKT3: Ser472 [REACH; PMID 12162751]